L-lysine degradation via saccharopine pathway in Oryctolagus cuniculus

Class: Amino-acid degradation. Proteins placed by automatic annotation (unreviewed entries).

Sub-pathway: glutaryl-CoA from L-lysine
Step 1 of 6: saccharopine dehydrogenase (NADP(+), L-lysine-forming) (EC 1.5.1.8); saccharopine dehydrogenase (NAD(+), L-glutamate-forming) (EC 1.5.1.9). Genes: ENSOCUG00000013237.4 (G1T508)
  L-saccharopine + NADP(+) + H2O = L-lysine + 2-oxoglutarate + NADPH + H(+) [RHEA:19373]
  L-saccharopine + NAD(+) + H2O = (S)-2-amino-6-oxohexanoate + L-glutamate + NADH + H(+) [RHEA:24520]
Step 1 of 6: saccharopine dehydrogenase (NAD(+), L-glutamate-forming) (EC 1.5.1.9); saccharopine dehydrogenase (NADP(+), L-lysine-forming) (EC 1.5.1.8). Genes: ENSOCUG00000013237.4 (A0A5F9DG62)
  L-saccharopine + NAD(+) + H2O = (S)-2-amino-6-oxohexanoate + L-glutamate + NADH + H(+) [RHEA:24520]
  L-saccharopine + NADP(+) + H2O = L-lysine + 2-oxoglutarate + NADPH + H(+) [RHEA:19373]
Step 6 of 6: dihydrolipoyllysine-residue succinyltransferase (EC 2.3.1.61). Genes: DLST (G1T9T5)
  N(6)-[(R)-dihydrolipoyl]-L-lysyl-[protein] + succinyl-CoA = N(6)-[(R)-S(8)-succinyldihydrolipoyl]-L-lysyl-[protein] + CoA [RHEA:15213]

Not placed at a step:
Other members. Genes: ENSOCUG00000013237.4 (A0A5F9DH24)
